Valine, leucine, and isoleucine metabolism in Vibrio diazotrophicus NBRC 103148
Subsystem of EMBL GEMs Vibrio diazotrophicus NBRC 103148, a genome-scale metabolic model of Vibrio diazotrophicus NBRC 103148. It holds 17 reactions and 15 genes.
The model file names no subsystems; reactions are grouped by the subsystem or pathway that their identifiers have in BiGG, VMH, KEGG or MetaCyc, so a group may be only a fragment of its pathway.

1. Dihydroxy-acid dehydratase (2,3-dihydroxy-3-methylbutanoate), EC 4.2.1.9
   (R)-2,3-Dihydroxy-3-methylbutanoate -> 3-Methyl-2-oxobutanoate + H2O  (cytosol)
   Genes: ilvD [WP_042489464_1]

2. 2-isopropylmalate synthase, EC 2.3.3.13
   3-Methyl-2-oxobutanoate + Acetyl-CoA + H2O -> 3-Carboxy-3-hydroxy-4-methylpentanoate + Coenzyme A + H+  (cytosol)
   Genes: leuA [WP_042484702_1]

3. 2-isopropylmalate hydratase, EC 4.2.1.33
   2-Isopropylmaleate + H2O <-> 3-Carboxy-3-hydroxy-4-methylpentanoate  (cytosol)
   Genes: leuC [WP_042484708_1] and leuD [WP_042484711_1]

4. Valine transaminase, EC 2.6.1.6
   2-Oxoglutarate + L-Valine <-> 3-Methyl-2-oxobutanoate + L-Glutamate  (cytosol)
   Genes: AAGA51_RS07050 [WP_042482648_1]

5. Valine-pyruvate aminotransferase, EC 2.6.1.66
   3-Methyl-2-oxobutanoate + L-Alanine -> Pyruvate + L-Valine  (cytosol)
   Genes: AAGA51_RS00035 [WP_042489494_1]

6. 2-aceto-2-hydroxybutanoate synthase, EC 2.2.1.6
   2-Oxobutanoate + H+ + Pyruvate -> (S)-2-Aceto-2-hydroxybutanoate + CO2  (cytosol)
   Genes: (ilvN [WP_042484685_1] and AAGA51_RS02025 [WP_042484688_1]) or (ilvG [WP_042489459_1] and ilvM [WP_042489461_1])

7. Ketol-acid reductoisomerase (2-Acetolactate), EC 1.1.1.86
   (S)-2-Aceto-2-hydroxybutanoate + H+ + Nicotinamide adenine dinucleotide phosphate - reduced <-> (R)-2,3-Dihydroxy-3-methylpentanoate + Nicotinamide adenine dinucleotide phosphate  (cytosol)
   Genes: ilvC [WP_042489820_1]

8. Dihydroxy-acid dehydratase (2,3-dihydroxy-3-methylpentanoate), EC 4.2.1.9
   (R)-2,3-Dihydroxy-3-methylpentanoate -> (S)-3-Methyl-2-oxopentanoate + H2O  (cytosol)
   Genes: ilvD [WP_042489464_1]

9. Isoleucine transaminase, EC 2.6.1.42
   2-Oxoglutarate + L-Isoleucine <-> (S)-3-Methyl-2-oxopentanoate + L-Glutamate  (cytosol)
   Genes: AAGA51_RS07050 [WP_042482648_1]

10. Leucine transaminase, EC 2.6.1.67
   2-Oxoglutarate + L-Leucine <-> 4-Methyl-2-oxopentanoate + L-Glutamate  (cytosol)
   Genes: AAGA51_RS07050 [WP_042482648_1]

11. Leucine transaminase (irreversible), EC 2.6.1.67
   4-Methyl-2-oxopentanoate + L-Glutamate -> 2-Oxoglutarate + L-Leucine  (cytosol)
   Genes: AAGA51_RS10765 [WP_081878690_1]

12. Acetolactate synthase, EC 2.2.1.6
   H+ + 2 Pyruvate -> (S)-2-Acetolactate + CO2  (cytosol)
   Genes: (ilvN [WP_042484685_1] and AAGA51_RS02025 [WP_042484688_1]) or (ilvG [WP_042489459_1] and ilvM [WP_042489461_1])

13. Ketol-acid reductoisomerase (2,3-dihydroxy-3-methylbutanoate), EC 1.1.1.86
   (R)-2,3-Dihydroxy-3-methylbutanoate + Nicotinamide adenine dinucleotide phosphate <-> (S)-2-Acetolactate + H+ + Nicotinamide adenine dinucleotide phosphate - reduced  (cytosol)
   Genes: ilvC [WP_042489820_1]

14. 3-isopropylmalate dehydrogenase, EC 1.1.1.85
   3-Carboxy-2-hydroxy-4-methylpentanoate + Nicotinamide adenine dinucleotide -> 3-Carboxy-4-methyl-2-oxopentanoate + H+ + Nicotinamide adenine dinucleotide - reduced  (cytosol)
   Genes: leuB [WP_042484706_1]

15. 2-Oxo-4-methyl-3-carboxypentanoate decarboxylation, EC 1.1.1.85
   3-Carboxy-4-methyl-2-oxopentanoate + H+ -> 4-Methyl-2-oxopentanoate + CO2  (cytosol)
   Genes: leuB [WP_042484706_1] (can also be spontaneous)

16. 3-isopropylmalate dehydratase, EC 4.2.1.33
   3-Carboxy-2-hydroxy-4-methylpentanoate <-> 2-Isopropylmaleate + H2O  (cytosol)
   Genes: leuC [WP_042484708_1] and leuD [WP_042484711_1]

17. L-threonine deaminase, EC 4.3.1.19
   L-Threonine -> 2-Oxobutanoate + Ammonium  (cytosol)
   Genes: AAGA51_RS08385 [WP_042487614_1] or ilvA [WP_042489467_1]